Regulon: Tp57577_TGAC_v2_gene32433 targets
Species: Trifolium pratense
Database: PlantRegMap
Method: promoter motif matches that lie in conserved elements or pass the FunTFBS conservation filter

Targets with a functional binding site (FunTFBS) (3):
Tp57577_TGAC_v2_gene39085, Tp57577_TGAC_v2_gene14672, Tp57577_TGAC_v2_gene28671

Targets with a motif in a conserved element (15):
Tp57577_TGAC_v2_gene29394, Tp57577_TGAC_v2_gene2868, Tp57577_TGAC_v2_gene21462, Tp57577_TGAC_v2_gene37694, Tp57577_TGAC_v2_gene12865, Tp57577_TGAC_v2_gene25426, Tp57577_TGAC_v2_gene10158, Tp57577_TGAC_v2_gene23677, Tp57577_TGAC_v2_gene38417, Tp57577_TGAC_v2_gene35411, Tp57577_TGAC_v2_gene17300, Tp57577_TGAC_v2_gene15259, Tp57577_TGAC_v2_gene2716, Tp57577_TGAC_v2_gene26979, Tp57577_TGAC_v2_gene34983
